Coenzyme A biosynthesis in Variovorax guangxiensis

Class: Cofactor biosynthesis. Proteins placed by automatic annotation (unreviewed entries).

Sub-pathway: CoA from (R)-pantothenate
Step 1 of 5: pantothenate kinase (EC 2.7.1.33). Genes: coaX (GGD71_003676, A0A433MU57), coaX (EAH82_08485, A0A502DTL3)
  (R)-pantothenate + ATP = (R)-4'-phosphopantothenate + ADP + H(+) [RHEA:16373]
Step 3 of 5: phosphopantothenoylcysteine decarboxylase (EC 4.1.1.36); phosphopantothenate--cysteine ligase (CTP) (EC 6.3.2.5). Genes: coaBC (EAH82_00855, A0A502DXM8), coaBC (GGD71_005089, A0A840FP05)
  N-[(R)-4-phosphopantothenoyl]-L-cysteine + H(+) = (R)-4'-phosphopantetheine + CO2 [RHEA:16793]
  (R)-4'-phosphopantothenate + L-cysteine + CTP = N-[(R)-4-phosphopantothenoyl]-L-cysteine + CMP + diphosphate + H(+) [RHEA:19397]
Step 4 of 5: pantetheine-phosphate adenylyltransferase (EC 2.7.7.3). Genes: coaD (GGD71_004270, A0A433MUK8), coaD (EAH82_17770, A0A502DLN7)
  (R)-4'-phosphopantetheine + ATP + H(+) = 3'-dephospho-CoA + diphosphate [RHEA:19801]
Step 5 of 5: dephospho-CoA kinase (EC 2.7.1.24). Genes: coaE (EAH82_06410, A0A502DW91), coaE (GGD71_006206, A0A840FYT8)
  3'-dephospho-CoA + ATP = ADP + CoA + H(+) [RHEA:18245]
